L-leucine biosynthesis in Xylanimonas oleitrophica

Class: Amino-acid biosynthesis. Proteins placed by automatic annotation (unreviewed entries).

Sub-pathway: L-leucine from 3-methyl-2-oxobutanoate
Step 1 of 4: 2-isopropylmalate synthase (EC 2.3.3.13). Genes: leuA (DNL40_05915, A0A2W5WQ13)
  3-methyl-2-oxobutanoate + acetyl-CoA + H2O = (2S)-2-isopropylmalate + CoA + H(+) [RHEA:21524]
Step 2 of 4: 3-isopropylmalate dehydratase (EC 4.2.1.33). Genes: leuD (DNL40_12740, A0A2W5WM69), leuC (DNL40_12745, A0A2W5YDB8)
  (2R,3S)-3-isopropylmalate = (2S)-2-isopropylmalate [RHEA:32287]
Step 3 of 4: 3-isopropylmalate dehydrogenase (EC 1.1.1.85). Genes: leuB (DNL40_15810, A0A2W5XQ18)
  (2R,3S)-3-isopropylmalate + NAD(+) = 4-methyl-2-oxopentanoate + CO2 + NADH [RHEA:32271]
Step 4 of 4: branched-chain-amino-acid transaminase (EC 2.6.1.42). Genes: DNL40_15805 (A0A2W5WJX4)
  L-valine + 2-oxoglutarate = 3-methyl-2-oxobutanoate + L-glutamate [RHEA:24813]
  L-leucine + 2-oxoglutarate = 4-methyl-2-oxopentanoate + L-glutamate [RHEA:18321]
  L-isoleucine + 2-oxoglutarate = (S)-3-methyl-2-oxopentanoate + L-glutamate [RHEA:24801]
